Toll-like receptor signaling pathway - Saccharomyces cerevisiae (budding yeast)
KEGG pathway sce04620
Organism: Saccharomyces cerevisiae (budding yeast) (Eukaryotes > Fungi > Ascomycetes > Saccharomycetes)
Class: Organismal Systems > Immune system

Specific families of pattern recognition receptors are responsible for detecting microbial pathogens and generating innate immune responses. Toll-like receptors (TLRs) are membrane-bound receptors identified as homologs of Toll in Drosophila. Mammalian TLRs are expressed on innate immune cells, such as macrophages and dendritic cells, and respond to the membrane components of Gram-positive or Gram-negative bacteria. Pathogen recognition by TLRs provokes rapid activation of innate immunity by inducing production of proinflammatory cytokines and upregulation of costimulatory molecules. TLR signaling pathways are separated into two groups: a MyD88-dependent pathway that leads to the production of proinflammatory cytokines with quick activation of NF-{kappa}B and MAPK, and a MyD88-independent pathway associated with the induction of IFN-beta and IFN-inducible genes, and maturation of dendritic cells with slow activation of NF-{kappa}B and MAPK.

[Genes]
  FUS3 (YBL016W): mitogen-activated serine/threonine-protein kinase FUS3 [K04371; EC 2.7.11.24]
  KSS1 (YGR040W): mitogen-activated serine/threonine-protein kinase KSS1 [K04371; EC 2.7.11.24]
  HOG1 (YLR113W): mitogen-activated protein kinase HOG1 [K04441; EC 2.7.11.24]
